A KEGG organism pathway
Organism: Vulpes vulpes (red fox) (Eukaryotes > Animals > Mammals > Carnivora)
The steps and any description are KEGG's general ones. This genome's genes are matched to them by orthology.

## Reaction sequence 1
1. N-Acylsphingosine => Galactosylceramide. UDP-alpha-D-galactose + N-Acylsphingosine <=> UDP + Galactosylceramide (R01500, EC 2.4.1.47). Catalysed by ceramide galactosyltransferase: UGT8 (112930967).
2. Galactosylceramide => Sulfatide. 3'-Phosphoadenylyl sulfate + Galactosylceramide <=> Adenosine 3',5'-bisphosphate + Sulfatide (R04017, EC 2.8.2.11). Catalysed by galactosylceramide sulfotransferase: GAL3ST1 (112909844).
3. New starting compound: 1-Alkyl-2-acylglycerol => Galactosyl-1-alkyl-2-acylglycerol. 1-Alkyl-2-acylglycerol + UDP-alpha-D-galactose <=> Galactosyl-1-alkyl-2-acylglycerol + UDP (R10804, EC 2.4.1.47). Catalysed by ceramide galactosyltransferase: UGT8.
4. Galactosyl-1-alkyl-2-acylglycerol => Seminolipid. 3'-Phosphoadenylyl sulfate + Galactosyl-1-alkyl-2-acylglycerol <=> Adenosine 3',5'-bisphosphate + Seminolipid (R10805, EC 2.8.2.11). Catalysed by galactosylceramide sulfotransferase: GAL3ST1.

## Further reactions
- 1-(1-Alkenyl)-sn-glycero-3-phosphocholine => sn-Glycero-3-phosphocholine. 1-(1-Alkenyl)-sn-glycero-3-phosphocholine + H2O <=> Aldehyde + sn-Glycero-3-phosphocholine (R02745, EC 3.3.2.2). Catalysed by alkenylglycerophosphocholine hydrolase: TMEM86B (112909324), TMEM86A (112911573).
- sn-Glycero-3-phosphoethanolamine => 1-(1-Alkenyl)-sn-glycero-3-phosphoethanolamine. 1-(1-Alkenyl)-sn-glycero-3-phosphoethanolamine + H2O <=> Aldehyde + sn-Glycero-3-phosphoethanolamine (R03415, EC 3.3.2.2). Catalysed by alkenylglycerophosphocholine hydrolase: TMEM86B, TMEM86A.
- 1-(1-Alkenyl)-sn-glycero-3-phosphoethanolamine => O-1-Alk-1-enyl-2-acyl-sn-glycero-3-phosphoethanolamine. Acyl-CoA + 1-(1-Alkenyl)-sn-glycero-3-phosphoethanolamine <=> CoA + O-1-Alk-1-enyl-2-acyl-sn-glycero-3-phosphoethanolamine (R04413, EC 2.3.1.121). Catalysed by lysophospholipid acyltransferase: LPCAT4 (112919907).
- O-1-Alk-1-enyl-2-acyl-sn-glycero-3-phosphoethanolamine => 1-(1-Alkenyl)-sn-glycero-3-phosphoethanolamine. O-1-Alk-1-enyl-2-acyl-sn-glycero-3-phosphoethanolamine + H2O <=> 1-(1-Alkenyl)-sn-glycero-3-phosphoethanolamine + Carboxylate (R07379, EC 3.1.1.4). Catalysed by secretory phospholipase A2: PLA2G3 (112909864), 112923229, PLA2G12B (112928381), PLA2G2D (112929714), PLA2G2F (112929718), 112929725, PLA2G5 (112929819), PLA2G2C (112929821), PLA2G1B (112932930), PLA2G12A (112934210); phospholipase B1, membrane-associated: PLB1 (112933015); cytosolic phospholipase A2: PLA2G4D (112919809), PLA2G4F (112919810), PLA2G4B (112919975), PLA2G4E (112919979), PLA2G4A (112921831); calcium-independent phospholipase A2: PLA2G6 (112908689); HRAS-like suppressor 3: 112924039, PLAAT3 (112924337).
- 1-(1-Alkenyl)-sn-glycero-3-phosphoethanolamine => 1-(1-Alkenyl)-sn-glycerol. 1-(1-Alkenyl)-sn-glycero-3-phosphoethanolamine + H2O <=> 1-(1-Alkenyl)-sn-glycerol + Ethanolamine phosphate (R07380, EC 3.1.4.-). Catalysed by ectonucleotide pyrophosphatase/phosphodiesterase family member 6: ENPP6 (112934754).
- 1-(1-Alkenyl)-sn-glycero-3-phosphoethanolamine => 1-(1-Alkenyl)-sn-glycero-3-phosphate. 1-(1-Alkenyl)-sn-glycero-3-phosphoethanolamine + H2O <=> 1-(1-Alkenyl)-sn-glycero-3-phosphate + Ethanolamine (R07388, EC 3.1.4.39). Catalysed by ectonucleotide pyrophosphatase/phosphodiesterase family member 2: ENPP2 (112915946); lysophospholipase D: GDPD1 (112917933), GDPD3 (112929202).
- O-1-Alk-1-enyl-2-acyl-sn-glycero-3-phosphoethanolamine <=> 1-Alkenyl-2-acylglycerol. O-1-Alk-1-enyl-2-acyl-sn-glycero-3-phosphoethanolamine + CMP <=> 1-Alkenyl-2-acylglycerol + CDP-ethanolamine (R07384, EC 2.7.8.1). Catalysed by ethanolaminephosphotransferase: SELENOI (112908544); choline/ethanolamine phosphotransferase: CEPT1 (112907235).
- O-1-Alk-1-enyl-2-acyl-sn-glycero-3-phosphoethanolamine => 2-Acyl-1-(1-alkenyl)-sn-glycero-3-phosphate. O-1-Alk-1-enyl-2-acyl-sn-glycero-3-phosphoethanolamine + H2O <=> 2-Acyl-1-(1-alkenyl)-sn-glycero-3-phosphate + Ethanolamine (R07385, EC 3.1.4.4). Catalysed by phospholipase D1/2: PLD2 (112924795), PLD1 (112926674); phospholipase D3/4: PLD3 (112928372), PLD4 (112930305).
- 1-Alkyl-2-acetyl-sn-glycerol => 2-Acetyl-1-alkyl-sn-glycero-3-phosphocholine. CDP-choline + 1-Alkyl-2-acetyl-sn-glycerol <=> CMP + 2-Acetyl-1-alkyl-sn-glycero-3-phosphocholine (R04321, EC 2.7.8.2). Catalysed by diacylglycerol cholinephosphotransferase: CHPT1 (112930674); choline/ethanolamine phosphotransferase: CEPT1.
- 2-Acetyl-1-alkyl-sn-glycero-3-phosphocholine => 1-Organyl-2-lyso-sn-glycero-3-phosphocholine. 2-Acetyl-1-alkyl-sn-glycero-3-phosphocholine + H2O <=> 1-Organyl-2-lyso-sn-glycero-3-phosphocholine + Acetate (R04452, EC 3.1.1.47). Catalysed by platelet-activating factor acetylhydrolase: PLA2G7 (112914052), PAFAH2 (112931716); platelet-activating factor acetylhydrolase IB subunit alpha: PAFAH1B1 (112933187); platelet-activating factor acetylhydrolase IB subunit beta/gamma: PAFAH1B2 (112920367), PAFAH1B3 (112931381).
- 1-Organyl-2-lyso-sn-glycero-3-phosphocholine => 2-Acetyl-1-alkyl-sn-glycero-3-phosphocholine. Acetyl-CoA + 1-Organyl-2-lyso-sn-glycero-3-phosphocholine <=> CoA + 2-Acetyl-1-alkyl-sn-glycero-3-phosphocholine (R03437, EC 2.3.1.67). Catalysed by lysophosphatidylcholine acyltransferase / lyso-PAF acetyltransferase: LPCAT2 (112929622), LPCAT1 (112935459); lysophospholipid acyltransferase: LPCAT4.
- 1-Organyl-2-lyso-sn-glycero-3-phosphocholine => 1-Radyl-2-acyl-sn-glycero-3-phosphocholine. Acyl-CoA + 1-Organyl-2-lyso-sn-glycero-3-phosphocholine <=> CoA + 1-Radyl-2-acyl-sn-glycero-3-phosphocholine (R03438, EC 2.3.1.23). Catalysed by lysophosphatidylcholine acyltransferase / lyso-PAF acetyltransferase: LPCAT2, LPCAT1.
- 1-Radyl-2-acyl-sn-glycero-3-phosphocholine => 1-Organyl-2-lyso-sn-glycero-3-phosphocholine. 1-Radyl-2-acyl-sn-glycero-3-phosphocholine + H2O <=> 1-Organyl-2-lyso-sn-glycero-3-phosphocholine + Carboxylate (R07387, EC 3.1.1.4). Catalysed by secretory phospholipase A2: PLA2G3, 112923229, PLA2G12B, PLA2G2D, PLA2G2F, 112929725, PLA2G5, PLA2G2C, PLA2G1B, PLA2G12A; phospholipase B1, membrane-associated: PLB1; cytosolic phospholipase A2: PLA2G4D, PLA2G4F, PLA2G4B, PLA2G4E, PLA2G4A; calcium-independent phospholipase A2: PLA2G6; HRAS-like suppressor 3: 112924039, PLAAT3.
- 2-Acyl-1-alkyl-sn-glycero-3-phosphate => 1-Alkyl-2-acylglycerol. 2-Acyl-1-alkyl-sn-glycero-3-phosphate + H2O <=> 1-Alkyl-2-acylglycerol + Orthophosphate (R04162, EC 3.1.3.4). Catalysed by phospholipid phosphatase: PLPP3 (112926099), PLPP1 (112935158), PLPP2 (112935627).
- 1-Alkyl-2-acylglycerol => 1-Alkyl-2-acylglycerophosphoethanolamine. CDP-ethanolamine + 1-Alkyl-2-acylglycerol <=> CMP + 1-Alkyl-2-acylglycerophosphoethanolamine (R06364, EC 2.7.8.1). Catalysed by ethanolaminephosphotransferase: SELENOI; choline/ethanolamine phosphotransferase: CEPT1.
- 1-Alkyl-2-acylglycerophosphoethanolamine => O-1-Alk-1-enyl-2-acyl-sn-glycero-3-phosphoethanolamine. 1-Alkyl-2-acylglycerophosphoethanolamine + 2 Ferrocytochrome b5 + Oxygen + 2 H+ <=> O-1-Alk-1-enyl-2-acyl-sn-glycero-3-phosphoethanolamine + 2 Ferricytochrome b5 + 2 H2O (R04571, EC 1.14.19.77). Catalysed by plasmanylethanolamine desaturase: PEDS1 (112931947).
- 1-Alkyl-2-acylglycerol => 1-Radyl-2-acyl-sn-glycero-3-phosphocholine. 1-Alkyl-2-acylglycerol + CDP-choline <=> 1-Radyl-2-acyl-sn-glycero-3-phosphocholine + CMP (R07389, EC 2.7.8.2). Catalysed by diacylglycerol cholinephosphotransferase: CHPT1; choline/ethanolamine phosphotransferase: CEPT1.
- Acylglycerone phosphate => O-Alkylglycerone phosphate. Acylglycerone phosphate + Long-chain alcohol <=> O-Alkylglycerone phosphate + Long-chain acid anion (R04311, EC 2.5.1.26). Catalysed by alkyldihydroxyacetonephosphate synthase: AGPS (112916373).

The pathway described above: Ether lipid metabolism - Vulpes vulpes (red fox)
KEGG pathway vvp00565
Class: Metabolism > Lipid metabolism

## Modules complete in this genome
- Sulfoglycolipids biosynthesis, ceramide/1-alkyl-2-acylglycerol => sulfatide/seminolipid (M00067)
